Nitrogen metabolism in Derxia gummosa DSM 723
Subsystem of EMBL GEMs Derxia gummosa DSM 723, a genome-scale metabolic model of Derxia gummosa DSM 723. It holds 9 reactions and 6 genes.
The model file names no subsystems; reactions are grouped by the subsystem or pathway that their identifiers have in BiGG, VMH, KEGG or MetaCyc, so a group may be only a fragment of its pathway.

1. Allantoinase (ALLTN), EC 3.5.2.5
   Allantoin + H2O => Allantoate + H+  (cytosol)
   Genes: WP_084545279.1

2. GLYCL 2 (GLYCL_2), EC 2.1.2.10
   CO2 + 5,10-Methylenetetrahydrofolate + Nicotinamide adenine dinucleotide - reduced + Ammonium => Glycine + Nicotinamide adenine dinucleotide + 5,6,7,8-Tetrahydrofolate  (cytosol)
   Genes: WP_028310923.1 or WP_034410287.1

3. Carboxylic acid dissociation (H2CO3D)
   CO2 + H2O <=> Carbonic acid  (cytosol)
   Genes: WP_028311348.1

4. Nitric oxide dioxygenase (NODOx), EC 1.14.12.17
   Nicotinamide adenine dinucleotide - reduced + 2 Nitric oxide + 2 O2 => H+ + Nicotinamide adenine dinucleotide + 2 Nitrate  (cytosol)
   Genes: WP_028312009.1

5. Ferredoxin-nitrate reductase (NAR_syn), EC 1.7.7.2
   2 H+ + Nitrate + 2 Reduced ferredoxin => H2O + Nitrite + 2 Oxidized ferredoxin  (cytosol)
   Genes: WP_028312597.1

6. Nitrate reductase (Cytochrome c) periplasmic (NO3R3pp)
   4 H+ [cytosol] + Nitrate [cytosol] + 2 Ferrocytochrome C [cytosol] => H2O [cytosol] + Nitrite [cytosol] + 2 H+ [periplasm] + 2 Ferricytochrome c [cytosol]

7. Nitric oxide dioxygenase (NODOy), EC 1.14.12.17
   Nicotinamide adenine dinucleotide phosphate - reduced + 2 Nitric oxide + 2 O2 => H+ + Nicotinamide adenine dinucleotide phosphate + 2 Nitrate  (cytosol)
   Genes: WP_028312009.1

8. Nitrite Reductase (Menaquinole-8, periplasm) (NTRIR4pp)
   3 Menaquinol 8 [cytosol] + 2 H+ [periplasm] + Nitrite [periplasm] => 3 Menaquinone 8 [cytosol] + 2 H2O [periplasm] + Ammonium [periplasm]

9. Ureidoglycolate hydrolase (UGLYCH), EC 3.5.3.19
   2 H+ + H2O + (-)-Ureidoglycolate => CO2 + Glyoxylate + 2 Ammonium  (cytosol)

Genes: WP_084545279.1, WP_028310923.1, WP_034410287.1, WP_028311348.1, WP_028312597.1, WP_028312009.1